L-proline degradation into L-glutamate in Azospirillum oryzae

Class: Amino-acid degradation. Proteins placed by automatic annotation (unreviewed entries).

Sub-pathway: L-glutamate from L-proline
Step 2 of 2: L-glutamate gamma-semialdehyde dehydrogenase (EC 1.2.1.88); proline dehydrogenase (EC 1.5.5.2). Genes: putA (HUE56_23850, A0A6N1AQ96)
  L-glutamate 5-semialdehyde + NAD(+) + H2O = L-glutamate + NADH + 2 H(+) [RHEA:30235]
  L-proline + a quinone = (S)-1-pyrroline-5-carboxylate + a quinol + H(+) [RHEA:23784]
